Organism: Ostreococcus lucimarinus
Source: MapMan bin assignment (Mercator4 X4, Ensembl Plants 39)

Genes assigned to this bin (1):
- OSTLU_30510 (predicted protein)

MapMan bin: Protein translocation > mitochondrion > outer mitochondrion membrane TOM translocation system > Tom22 component
Identifier: 23.2.1.4
Parent bin: Protein translocation > mitochondrion > outer mitochondrion membrane TOM translocation system
